inositol diphosphates biosynthesis

Organism: Zea mays NC358
Source: MaizeGDB_E2P2_NC358 E2P2 pathway table (computationally predicted pathway/genome database)

Reactions in order:
1. ATP + D-myo-inositol 1,3,4,5,6-pentakisphosphate => a diphospho-1D-myo-inositol tetrakisphosphate + ADP (EC 2.7.1; RXN-4941)
   no enzyme is linked to this step in the database
2. ATP + D-myo-inositol 1,3,4,5,6-pentakisphosphate => ADP + phytate + H+ (EC 2.7.1.158; RXN-7163)
   enzyme: inositol-pentakisphosphate 2-kinase, encoded by Zm00037ab067670, Zm00037ab295740, Zm00037ab437520
3. ATP + phytate => ADP + 1D-myoinositol 5-diphosphate 1,2,3,4,6-pentakisphosphate (EC 2.7.4.21; 2.7.1.152-RXN)
   enzyme: inositol-hexakisphosphate 5-kinase, encoded by Zm00037ab053730, Zm00037ab152400, Zm00037ab152410
4. ATP + phytate => ADP + 1D-myo-inositol 1-diphosphate 2,3,4,5,6-pentakisphosphate (EC 2.7.4.24; RXN-10972)
   no enzyme is linked to this step in the database
   follows step 2
5. 1D-myo-inositol 1-diphosphate 2,3,4,5,6-pentakisphosphate + ATP => 1D-myo-inositol 1,5-bis(diphosphate) 2,3,4,6-tetrakisphosphate + ADP (EC 2.7.4.21, 2.7.4.24; RXN-10974)
   no enzyme is linked to this step in the database
6. ATP + phytate + H+ => ADP + 1D-myo-inositol 3-diphosphate 1,2,4,5,6-pentakisphosphate (EC 2.7.4; RXN-10971)
   no enzyme is linked to this step in the database
   follows step 2
7. 1D-myo-inositol 3-diphosphate 1,2,4,5,6-pentakisphosphate + ATP => 3,5-bisdiphosphoinositol-1D-myo-inositol 2,3,4,6-tetrakisphosphate + ADP + H+ (EC 2.7.4.24; RXN-10973)
   no enzyme is linked to this step in the database
8. 1D-myoinositol 5-diphosphate 1,2,3,4,6-pentakisphosphate + ATP => 1D-myo-inositol 1,5-bis(diphosphate) 2,3,4,6-tetrakisphosphate + ADP (EC 2.7.4.24; 2.7.4.24-RXN)
   enzyme: diphosphoinositol-pentakisphosphate 1-kinase, encoded by Zm00037ab053730, Zm00037ab152400, Zm00037ab152410
   follows step 3

Genes (6): Zm00037ab067670, Zm00037ab295740, Zm00037ab437520, Zm00037ab053730, Zm00037ab152400, Zm00037ab152410

Identifier: PWY-6369
Synonyms: diphosphorylated inositol polyphosphates biosynthesis; inositol pyrophosphates biosynthesis
Pathway class: Cyclitol Biosynthesis
Evidence in the reference record: computational

Summary (from the reference record of this pathway):
In the early 1990s, two groups working independently discovered a novel subgroup of the inositol phosphate signaling family in which diphosphate groups are added to D-myo-inositol 1,3,4,5,6-pentakisphosphate and 1D-myo-inositol 1,2,3,4,5,6-hexakisphosphate [PMID 8440693, 8382679], forming compounds that are now known as "inositol pyrophosphates" or "diphosphoinositol polyphosphates" [PMID 16429326]. These molecules have been reported to be involved in the regulation of vesicle trafficking [PMID 12391334], transcription [PMID 12828642], chemotaxis [PMID 13678580], telomere maintenance [PMID 15561716, 15665079], apoptosis [PMID 15533939, 11337497], and DNA repair [PMID 11851397], and to mediate environmental stress responses [PMID 11956213, 15316027, 15342793, 15936174].

The concentration of the molecules appear to be tightly regulated with an extremely rapid turnover [PMID 19326391]. By inhibiting the enzymes that remove the pyrophosphate groups (encoded by NUDT3, NUDT4, NUDT10 and NUDT11) it was possible to calculate that their cellular pools were normally turning over at least 10 times every 40 min [PMID 8343137].

The pathway that leads to the biosynthesis of inositol pyrophosphates has been illucidated. Two main classes of enzymes are involved in yeast and mammals: 5-kinases (encoded in mammals by IP6K1, IP6K2 and IP6K3, and in yeast by KcsI) [PMID 10574768, 11502751] and 1/3 kinases (encoded in mammals by PPIP5K1 and PPIP5K2 and in yeast by Vip1) [PMID 17412958, 18981179].

All of these enzymes can phosphorylate 1D-myo-inositol 1,2,3,4,5,6-hexakisphosphate, generating either 1D-myoinositol 5-diphosphate 1,2,3,4,6-pentakisphosphate (in the case of IP6K) or a mixture of 1D-myo-inositol 1-diphosphate 2,3,4,5,6-pentakisphosphate and 1D-myo-inositol 3-diphosphate 1,2,4,5,6-pentakisphosphate (in the case of PPIP5K). These compounds, which contain a single pyrophosphate, are also known simply as InsP7. In addition, each enzyme class can continue to phosphorylate the product of the other enzyme class, resulting in a mixture of 1D-myo-inositol 1,5-bis(diphosphate) 2,3,4,6-tetrakisphosphate and 3,5-bisdiphosphoinositol-1D-myo-inositol 2,3,4,6-tetrakisphosphate, also known as InsP8 [PMID 18981179].

Another inositol pyrophosphate that is found in cells is a diphospho-1D-myo-inositol tetrakisphosphate, whose exact stereomeric structure has not been defined yet. This compound is synthesized from D-myo-inositol 1,3,4,5,6-pentakisphosphate by the three IP6K [PMID 10827188], as well as the inositol 1,3,4,6-tetrakisphosphate 5-kinase (IPMK) [PMID 11226235].
